L-histidine biosynthesis in Zemynaea arenosa

Class: Amino-acid biosynthesis. Proteins placed by automatic annotation (unreviewed entries).

Sub-pathway: L-histidine from 5-phospho-alpha-D-ribose 1-diphosphate
Step 1 of 9: ATP phosphoribosyltransferase (EC 2.4.2.17). Genes: hisG (E4L96_22475, A0A4Y9RPI2)
  1-(5-phospho-beta-D-ribosyl)-ATP + diphosphate = 5-phospho-alpha-D-ribose 1-diphosphate + ATP [RHEA:18473]
Step 2 of 9: phosphoribosyl-ATP diphosphatase (EC 3.6.1.31). Genes: hisE (E4L96_22430, A0A4Y9RP38)
  1-(5-phospho-beta-D-ribosyl)-ATP + H2O = 1-(5-phospho-beta-D-ribosyl)-5'-AMP + diphosphate + H(+) [RHEA:22828]
Step 3 of 9: phosphoribosyl-AMP cyclohydrolase (EC 3.5.4.19); phosphoribosyl-ATP diphosphatase (EC 3.6.1.31). Genes: hisI (E4L96_22435, A0A4Y9RS83)
  1-(5-phospho-beta-D-ribosyl)-5'-AMP + H2O = 1-(5-phospho-beta-D-ribosyl)-5-[(5-phospho-beta-D-ribosylamino)methylideneamino]imidazole-4-carboxamide [RHEA:20049]
  1-(5-phospho-beta-D-ribosyl)-ATP + H2O = 1-(5-phospho-beta-D-ribosyl)-5'-AMP + diphosphate + H(+) [RHEA:22828]
Step 4 of 9: 1-(5-phosphoribosyl)-5-[(5-phosphoribosylamino)methylideneamino]imidazole-4-carboxamide isomerase (EC 5.3.1.16). Genes: hisA (E4L96_22445, A0A4Y9RND4)
  1-(5-phospho-beta-D-ribosyl)-5-[(5-phospho-beta-D-ribosylamino)methylideneamino]imidazole-4-carboxamide = 5-[(5-phospho-1-deoxy-D-ribulos-1-ylimino)methylamino]-1-(5-phospho-beta-D-ribosyl)imidazole-4-carboxamide [RHEA:15469]
Step 5 of 9: imidazole glycerol-phosphate synthase (EC 4.3.2.10). Genes: hisF (E4L96_22440, A0A4Y9RSN3)
  5-[(5-phospho-1-deoxy-D-ribulos-1-ylimino)methylamino]-1-(5-phospho-beta-D-ribosyl)imidazole-4-carboxamide + L-glutamine = D-erythro-1-(imidazol-4-yl)glycerol 3-phosphate + 5-amino-1-(5-phospho-beta-D-ribosyl)imidazole-4-carboxamide + L-glutamate + H(+) [RHEA:24793]
Step 5 of 9: imidazole glycerol-phosphate synthase (EC 4.3.2.10); glutaminase (EC 3.5.1.2). Genes: hisH (E4L96_22450, A0A4Y9RU64)
  5-[(5-phospho-1-deoxy-D-ribulos-1-ylimino)methylamino]-1-(5-phospho-beta-D-ribosyl)imidazole-4-carboxamide + L-glutamine = D-erythro-1-(imidazol-4-yl)glycerol 3-phosphate + 5-amino-1-(5-phospho-beta-D-ribosyl)imidazole-4-carboxamide + L-glutamate + H(+) [RHEA:24793]
  L-glutamine + H2O = L-glutamate + NH4(+) [RHEA:15889]
Step 6 of 9: imidazoleglycerol-phosphate dehydratase (EC 4.2.1.19). Genes: hisB (E4L96_22455, A0A4Y9RTD1)
  D-erythro-1-(imidazol-4-yl)glycerol 3-phosphate = 3-(imidazol-4-yl)-2-oxopropyl phosphate + H2O [RHEA:11040]
Step 7 of 9: histidinol-phosphate transaminase (EC 2.6.1.9). Genes: hisC (E4L96_22460, A0A4Y9RP14), hisC (E4L96_15435, A0A4Y9SAZ4)
  L-histidinol phosphate + 2-oxoglutarate = 3-(imidazol-4-yl)-2-oxopropyl phosphate + L-glutamate [RHEA:23744]
Step 9 of 9: histidinol dehydrogenase (EC 1.1.1.23). Genes: hisD (E4L96_22470, A0A4Y9RPI8)
  L-histidinol + 2 NAD(+) + H2O = L-histidine + 2 NADH + 3 H(+) [RHEA:20641]

Not placed at a step:
Other members. Genes: hisZ (E4L96_10805, A0A4Y9SFK3)
